Solute transport > carrier-mediated transport > TOC superfamily > sugar efflux transporter (SWEET)
Quercus lobata, MapMan bin assignment (PLAZA 5.0)

Identifier: 24.2.6.1
Parent bin: Solute transport > carrier-mediated transport > TOC superfamily

Genes assigned to this bin (22):
- LOC115965288 (bidirectional sugar transporter SWEET12-like)
- QL09p028826
- LOC115988372 (bidirectional sugar transporter SWEET2a-like)
- LOC115965892 (bidirectional sugar transporter SWEET12-like)
- LOC115979760 (bidirectional sugar transporter SWEET16-like)
- QL08p025262
- QL03p019834
- LOC115969808 (bidirectional sugar transporter NEC1-like)
- QL06p010012
- QL10p001755
- SWEET7 (Nodulin MtN3 family protein)
- SWEET3 (Nodulin MtN3 family protein)
- QL03p050850
- QL93p2007_0049
- QL03p050902
- LOC115978851 (bidirectional sugar transporter SWEET17-like)
- QL03p017717
- LOC115978652 (bidirectional sugar transporter SWEET17-like)
- LOC115976679 (bidirectional sugar transporter SWEET6b-like)
- LOC115980512 (bidirectional sugar transporter SWEET16-like)
- LOC115959122 (bidirectional sugar transporter SWEET1-like)
- QL09p028928
